Organism: Solanum tuberosum
Source: MapMan bin assignment (PLAZA 5.0)

Monomeric carboxylase (1):
- LOC102586340 (acetyl-CoA carboxylase 1)

Polymeric carboxylase complex (7):
- LOC102593052 (biotin carboxyl carrier protein of acetyl-CoA carboxylase)
- LOC102579008 (biotin carboxyl carrier protein of acetyl-CoA carboxylase 1, chloroplastic-like)
- LOC102580744 (biotin carboxylase 1, chloroplastic)
- LOC102579411 (biotin carboxyl carrier protein of acetyl-CoA carboxylase, chloroplastic)
- LOC102606445 (biotin carboxyl carrier protein of acetyl-CoA carboxylase)
- LOC102584328 (acetyl-coenzyme A carboxylase carboxyl transferase subunit alpha, chloroplastic-like)
- LOC102583167 (acetyl-coenzyme A carboxylase carboxyl transferase subunit alpha, chloroplastic)

MapMan bin: Lipid metabolism > fatty acid biosynthesis > acetyl-CoA carboxylation
Identifier: 5.1.3
Parent bin: Lipid metabolism > fatty acid biosynthesis
Child terms with annotated genes: Lipid metabolism > fatty acid biosynthesis > acetyl-CoA carboxylation > monomeric acetyl-CoA carboxylase (1); Lipid metabolism > fatty acid biosynthesis > acetyl-CoA carboxylation > polymeric acetyl-CoA carboxylase complex (7)
